# Secondary metabolism > terpenoids > carotenoid biosynthesis > xanthophylls > carotenoid hydroxylase activities > carotenoid beta-ring hydroxylase (LUT5)

Organism: Physcomitrium patens
Source: MapMan bin assignment (PLAZA 5.0)

Genes assigned to this bin (1):
- LOC112282932 (protein LUTEIN DEFICIENT 5, chloroplastic)

Identifier: 9.1.6.2.1.2
Parent bin: Secondary metabolism > terpenoids > carotenoid biosynthesis > xanthophylls > carotenoid hydroxylase activities
